Organism: Desulfobacula toluolica Tol2. Proteins placed by automatic annotation (unreviewed entries).

Sub-pathway: UDP-alpha-D-glucuronate from UDP-alpha-D-glucose
Step 1 of 1: UDP-glucose 6-dehydrogenase (EC 1.1.1.22). Genes: algD (TOL2_C36540, K0NM94)
  UDP-alpha-D-glucose + 2 NAD(+) + H2O = UDP-alpha-D-glucuronate + 2 NADH + 3 H(+) [RHEA:23596]

Pathway: UDP-alpha-D-glucuronate biosynthesis (nucleotide-sugar biosynthesis) in Desulfobacula toluolica Tol2.
